"Co-factor and vitamine metabolism > folate and vitamine K > vitamine K
Chlamydomonas reinhardtii, MapMan bin assignment (MapMan 3, JGI v5.5)

Identifier: 18.5.2
Parent bin: "Co-factor and vitamine metabolism > folate and vitamine K
Child terms with annotated genes: "Co-factor and vitamine metabolism > folate and vitamine K > vitamine K > 2-phytyl-1,4-naphthoquinone methyltransferase (1); Co-factor and vitamine metabolism > folate and vitamine K > vitamine K > naphthoate synthase (1); Co-factor and vitamine metabolism > folate and vitamine K > vitamine K > succinyl-benzoyl CoA synthetase;lipid metabolism (1)

"Co-factor and vitamine metabolism > folate and vitamine K > vitamine K > 2-phytyl-1,4-naphthoquinone methyltransferase (1):
CHLRE_16g659050v5

Co-factor and vitamine metabolism > folate and vitamine K > vitamine K > naphthoate synthase (1):
- CHLRE_02g114250v5 (uncharacterized protein)

Co-factor and vitamine metabolism > folate and vitamine K > vitamine K > succinyl-benzoyl CoA synthetase;lipid metabolism (1):
CHLRE_01g030900v5
